Fatty acid beta-oxidation in Roseovarius pacificus

Class: Lipid metabolism. Proteins placed by automatic annotation (unreviewed entries).

Member: long-chain-acyl-CoA dehydrogenase (EC 1.3.8.8); medium-chain acyl-CoA dehydrogenase (EC 1.3.8.7). Genes: SAMN05444398_12131 (A0A1M7JNP0)
  a long-chain 2,3-saturated fatty acyl-CoA + oxidized [electron-transfer flavoprotein] + H(+) = a long-chain (2E)-enoyl-CoA + reduced [electron-transfer flavoprotein] [RHEA:17721]
  a medium-chain 2,3-saturated fatty acyl-CoA + oxidized [electron-transfer flavoprotein] + H(+) = a medium-chain (2E)-enoyl-CoA + reduced [electron-transfer flavoprotein] [RHEA:14477]
Member: 3-hydroxyacyl-CoA dehydrogenase (EC 1.1.1.35). Genes: SAMN05444398_10526 (A0A1M7CXV3), SAMN05444398_12133 (A0A1M7JNK1)
  a (3S)-3-hydroxyacyl-CoA + NAD(+) = a 3-oxoacyl-CoA + NADH + H(+) [RHEA:22432]
